Organism: Defluviicoccus vanus. Proteins placed by automatic annotation (unreviewed entries).

Member: thymidylate synthase (FAD) (EC 2.1.1.148). Genes: thyX (HQ394_01300, A0A7H1N5R9)
  dUMP + (6R)-5,10-methylene-5,6,7,8-tetrahydrofolate + NADPH + H(+) = dTMP + (6S)-5,6,7,8-tetrahydrofolate + NADP(+) [RHEA:29043]

Pathway: dTTP biosynthesis (pyrimidine metabolism) in Defluviicoccus vanus.
